Phenylalanine metabolism - Rhizobium sp. Kim5
KEGG pathway rhk00360
Organism: Rhizobium sp. Kim5 (Prokaryotes > Bacteria > Alphaproteobacteria > Rhizobium)
The steps and any description are KEGG's general ones. This genome's genes are matched to them by orthology.
Class: Metabolism > Amino acid metabolism

Reactions
  trans-Cinnamate => cis-3-(3-Carboxyethenyl)-3,5-cyclohexadiene-1,2-diol. trans-Cinnamate + Oxygen + NADH + H+ <=> cis-3-(3-Carboxyethenyl)-3,5-cyclohexadiene-1,2-diol + NAD+ (R06783, EC 1.14.12.19). Catalysed by 3-phenylpropionate/trans-cinnamate dioxygenase ferredoxin reductase component: Kim5_CH02784, Kim5_CH01513, Kim5_PB00436, Kim5_PC00158; 3-phenylpropionate/trans-cinnamate dioxygenase ferredoxin component: Kim5_CH02782, Kim5_PB00437, Kim5_PC00091.
  5-Carboxy-2-pentenoyl-CoA => (3S)-3-Hydroxyadipyl-CoA. 5-Carboxy-2-pentenoyl-CoA + H2O <=> (3S)-3-Hydroxyadipyl-CoA (R06942, EC 4.2.1.17). Catalysed by enoyl-CoA hydratase: fadB (Kim5_CH00375).
  (3S)-3-Hydroxyadipyl-CoA => 3-Oxoadipyl-CoA. (3S)-3-Hydroxyadipyl-CoA + NAD+ <=> 3-Oxoadipyl-CoA + NADH + H+ (R06941, EC 1.1.1.157). Catalysed by 3-hydroxybutyryl-CoA dehydrogenase: hbdA-2 (Kim5_CH04143), hbdA-1 (Kim5_CH02331).
  Phenylpropanoate => cis-3-(Carboxy-ethyl)-3,5-cyclo-hexadiene-1,2-diol. Phenylpropanoate + Oxygen + NADH + H+ <=> cis-3-(Carboxy-ethyl)-3,5-cyclo-hexadiene-1,2-diol + NAD+ (R06782, EC 1.14.12.19). Catalysed by 3-phenylpropionate/trans-cinnamate dioxygenase ferredoxin reductase component: Kim5_CH02784, Kim5_CH01513, Kim5_PB00436, Kim5_PC00158; 3-phenylpropionate/trans-cinnamate dioxygenase ferredoxin component: Kim5_CH02782, Kim5_PB00437, Kim5_PC00091.
  Phenylpyruvate <=> L-Phenylalanine. L-Phenylalanine + 2-Oxoglutarate <=> Phenylpyruvate + L-Glutamate (R00694, EC 2.6.1.1, 2.6.1.57, 2.6.1.9). Catalysed by aspartate aminotransferase: aatA-1 (Kim5_CH03258), aatA-2 (Kim5_PD00601); histidinol-phosphate aminotransferase: hisC-3 (Kim5_PA00354), hisC-2 (Kim5_CH04376), Kim5_CH01500, hisC-1 (Kim5_CH04160); aromatic-amino-acid transaminase: Kim5_PC00262.
  D-Phenylalanine => Phenylpyruvate. D-Phenylalanine + H2O + Quinone <=> Phenylpyruvate + Ammonia + Hydroquinone (R01374, EC 1.4.5.1). Catalysed by D-amino-acid dehydrogenase: dadA (Kim5_PC00444).
  Phenylpyruvate => 2-Hydroxyphenylacetate. Phenylpyruvate + Oxygen <=> 2-Hydroxyphenylacetate + CO2 (R01372, EC 1.13.11.27). Catalysed by 4-hydroxyphenylpyruvate dioxygenase: Kim5_CH01884.
  D-Phenylalanine <=> Phenylpyruvate. D-Phenylalanine + 2-Oxoglutarate <=> Phenylpyruvate + D-Glutamate (R01582, EC 2.6.1.21). Catalysed by D-alanine transaminase: dat (Kim5_CH02117).
  2-Phenylacetamide => Phenylacetic acid. 2-Phenylacetamide + H2O <=> Phenylacetic acid + Ammonia (R02540, EC 3.5.1.4). Catalysed by amidase: Kim5_PB00330, Kim5_PD00432, Kim5_PD00407.
  L-Phenylalanine => N-Acetyl-L-phenylalanine. Acetyl-CoA + L-Phenylalanine <=> CoA + N-Acetyl-L-phenylalanine (R00693, EC 2.3.1.53). Catalysed by L-phenylalanine/L-methionine N-acetyltransferase: Kim5_CH03045.
  L-Phenylalanine => 2-Phenylacetamide. L-Phenylalanine + Oxygen <=> 2-Phenylacetamide + CO2 (R00698, EC 1.11.1.21). Catalysed by catalase-peroxidase: katG (Kim5_PC00005).
  Phenethylamine <=> Phenylacetaldehyde. Phenethylamine + Oxygen + H2O <=> Phenylacetaldehyde + Ammonia + Hydrogen peroxide (R02613, EC 1.4.3.4). Catalysed by monoamine oxidase: Kim5_PB00395.
  L-Phenylalanine => L-Tyrosine. Tetrahydrobiopterin + L-Phenylalanine + Oxygen <=> Dihydrobiopterin + L-Tyrosine + H2O (R01795, EC 1.14.16.1). Catalysed by phenylalanine-4-hydroxylase: phhA (Kim5_CH01881).
  Phenylethyl alcohol <=> Phenylacetaldehyde. Phenylethyl alcohol + NAD+ <=> Phenylacetaldehyde + NADH + H+ (R02611, EC 1.1.1.90). Catalysed by aryl-alcohol dehydrogenase: Kim5_PA00194, Kim5_PA00200.

Compounds on the reference map, across all species
Pyruvate; Acetyl-CoA; Succinate; L-Phenylalanine; L-Tyrosine; Acetaldehyde; Succinyl-CoA; Fumarate; Phenylpyruvate; trans-Cinnamate; Benzoyl-CoA; Phenylacetyl-CoA; 2-Hydroxy-2,4-pentadienoate; Phenylacetaldehyde; 4-Hydroxyphenylacetate; 3-(2-Hydroxyphenyl)propanoate; trans-2-Hydroxycinnamate; alpha-Oxo-benzeneacetic acid; 3-Oxoadipyl-CoA; D-Phenylalanine; 2-Phenylacetamide; 2-Hydroxy-3-phenylpropenoate; N-Acetyl-L-phenylalanine; 4-Hydroxy-2-oxopentanoate; 3-(2,3-Dihydroxyphenyl)propanoate; Phenylacetylglutamine; 2-Hydroxy-6-oxonona-2,4-diene-1,9-dioate; Phenethylamine; 3-Hydroxyphenylacetate; Phenylacetylglycine; Phenyllactate; Phenylpropanoate; 2-Hydroxyphenylacetate; Phenylethyl alcohol; 2,6-Dihydroxyphenylacetate; Phenylacetic acid; 3-(3-Hydroxyphenyl)propanoic acid; cis-3-(Carboxy-ethyl)-3,5-cyclo-hexadiene-1,2-diol; trans-3-Hydroxycinnamate; cis-3-(3-Carboxyethenyl)-3,5-cyclohexadiene-1,2-diol; trans-2,3-Dihydroxycinnamate; 2-Hydroxy-6-ketononatrienedioate; 5-Carboxy-2-pentenoyl-CoA; (3S)-3-Hydroxyadipyl-CoA; Phenylglyoxylyl-CoA; 3-Oxo-5,6-dehydrosuberyl-CoA; 3-Oxo-5,6-dehydrosuberyl-CoA semialdehyde; 2-Oxepin-2(3H)-ylideneacetyl-CoA; 2-(1,2-Epoxy-1,2-dihydrophenyl)acetyl-CoA

Related pathways
  Glycolysis / Gluconeogenesis; Citrate cycle (TCA cycle); Tyrosine metabolism; Benzoate degradation; Phenylalanine, tyrosine and tryptophan biosynthesis; Styrene degradation
